EMBL GEMs Tissierella praeacuta DSM 18095: Tyrosine metabolism
Organism: Tissierella praeacuta DSM 18095
4 reactions and 1 gene.
The model file names no subsystems; reactions are grouped by the subsystem or pathway that their identifiers have in BiGG, VMH, KEGG or MetaCyc, so a group may be only a fragment of its pathway.

reaction | equation | compartment | EC | gene rule | PMID
4 carboxy 2 hydroxymuconate 6 semialdehyde dehydrogenase | H2O + Nicotinamide adenine dinucleotide + 2-Hydroxy-5-carboxymethylmuconate-Semialdehyde -> 2 H+ + Nicotinamide adenine dinucleotide - reduced + 5-Carboxymethyl-2-hydroxymuconate | cytosol | 1.2.1.60 | - | -
5 carboxymethyl 2 hydroxymuconate delta isomerase | 5-Carboxymethyl-2-hydroxymuconate -> 5-Carboxy-2-oxohept-3-enedioate | cytosol | 5.3.3.10 | - | -
5 carboxy 2 oxohept 3 enedioate decarboxylation | H+ + 5-Carboxy-2-oxohept-3-enedioate -> CO2 + 2-Hydroxyhepta-2-4-dienedioate | cytosol | - | - | -
2-oxo-hept-3-ene-1,7-dioate hydratase | H2O + 2-Oxohept-3-ene-1,7-dioate -> 2,4-Dihydroxyhept-2-enedioate | cytosol | 4.2.1.- | DYH41_RS00975 [WP_072974936_1] | -